L-histidine degradation into L-glutamate in Streptomyces cyaneochromogenes

Class: Amino-acid degradation. Proteins placed by automatic annotation (unreviewed entries).

Sub-pathway: N-formimidoyl-L-glutamate from L-histidine
Step 1 of 3: histidine ammonia-lyase (EC 4.3.1.3). Genes: hutH (EJ357_29215, A0A3Q9EWI2)
  L-histidine = trans-urocanate + NH4(+) [RHEA:21232]
Step 2 of 3: urocanate hydratase (EC 4.2.1.49). Genes: hutU (EJ357_18510, A0A3Q9EMZ6)
  4-imidazolone-5-propanoate = trans-urocanate + H2O [RHEA:13101]
Step 3 of 3: imidazolonepropionase (EC 3.5.2.7). Genes: hutI (EJ357_18495, A0A3Q9ET91)
  4-imidazolone-5-propanoate + H2O = N-formimidoyl-L-glutamate [RHEA:23660]
